Organism: Burkholderia reimsis. Proteins placed by automatic annotation (unreviewed entries).

Other members. Genes: lspA (DPV79_12080, A0A365QWV1)

Pathway: lipoprotein biosynthesis (signal peptide cleavage) (protein modification) in Burkholderia reimsis.
